A KEGG organism pathway
Organism: Filimonas lacunae (Prokaryotes > Bacteria > Bacteroidota > Filimonas)
Projected from a reference pathway through KEGG orthologs, so not all of it need apply to this organism.

Interactions and regulation (reference wiring, genes placed by orthology)
  Orthophosphate is linked to FLA_5670 [phoR] group (FLA_5670 [phoR], FLA_5300 [phoR], FLA_6406 [phoR], FLA_6045 [phoR]) (relation type not given).
  FLA_5670 [phoR] group activates FLA_6122 [phoB1]/FLA_5299 [phoB1] by phosphorylation.
  FLA_6122 [phoB1]/FLA_5299 [phoB1] induces expression of FLA_3811 [ALP].
  Potassium cation activates FLA_3242 [kdpD].
  FLA_1644 [nreC]/FLA_0935 [nreC] induces expression of FLA_1644 [nreC]/FLA_0935 [nreC].

Genes
  FLA_5670: two-component sensor histidine kinase [K07636; EC 2.7.13.3]
  FLA_5300: phosphate regulon sensor protein PhoR [K07636; EC 2.7.13.3]
  FLA_6406: two-component sensor histidine kinase [K07636; EC 2.7.13.3]
  FLA_6045: two-component sensor histidine kinase [K07636; EC 2.7.13.3]
  FLA_6122: phosphate regulon transcriptional regulatory protein PhoB [K07658]
  FLA_5299: response regulator receiver:Transcriptional regulatory protein, C-terminal [K07658]
  FLA_3811: alkaline phosphatase [K01077; EC 3.1.3.1]
  FLA_5290: HtrA protease/chaperone protein [K04771; EC 3.4.21.107]
  FLA_3377: serine protease [K04771; EC 3.4.21.107]
  FLA_4315: HtrA protease/chaperone protein [K04771; EC 3.4.21.107]
  FLA_3563: serine protease [K04771; EC 3.4.21.107]
  FLA_4520: serine protease [K04771; EC 3.4.21.107]
  FLA_3242: osmosensitive K+ channel histidine kinase KdpD [K07646; EC 2.7.13.3]
  FLA_3236: potassium-transporting ATPase A chain [K01546]
  FLA_3237: potassium-transporting ATPase B chain [K01547; EC 7.2.2.6]
  FLA_3238: potassium-transporting ATPase C chain [K01548]
  FLA_5904: heme A synthase, cytochrome oxidase biogenesis protein [K02259; EC 1.17.99.9]
  FLA_0001: chromosomal replication initiator protein DnaA [K02313]
  FLA_6121: sensor histidine kinase [K14982; EC 2.7.13.3]
  FLA_4506: D-alanyl-D-alanine dipeptidase [K08641; EC 3.4.13.22]
  FLA_2293: outer membrane protein, nutrient binding [K19611]
  FLA_3578: TonB-dependent receptor [K19611]
  FLA_0877: lanthionine biosynthesis protein LanB [K20483; EC 3.13.2.4]
  FLA_1906: lanthionine biosynthesis cyclase LanC [K20484; EC 3.13.2.4]
  FLA_1687: sensor protein of zinc sigma-54-dependent two-component system [K13532; EC 2.7.13.3]
  FLA_2073: diguanylate cyclase/phosphodiesterase (GGDEF & EAL domains) with PAS/PAC sensor [K13533; EC 2.7.13.3]
  FLA_0878: two-component system sensor protein, no kinase domain [K08082; EC 2.7.13.3]
  FLA_1219: two-component system sensor protein, no kinase domain [K08082; EC 2.7.13.3]
  FLA_5945: two-component system sensor protein, no kinase domain [K08082; EC 2.7.13.3]
  FLA_2425: autolysin sensor kinase [K08082; EC 2.7.13.3]
  FLA_3079: hypothetical protein [K07687]
  FLA_4737: DNA-binding response regulator, LuxR family [K07689]
  FLA_3028: two-component response regulator [K07689]
  FLA_1644: transcriptional regulator, DegU/LuxR family [K07696]
  FLA_0935: two-component transcriptional regulator, LuxR family [K07696]
  FLA_4658: glutamine synthetase type III, GlnN [K01915; EC 6.3.1.2]
  FLA_2071: response regulator of zinc sigma-54-dependent two-component system [K07713]
  FLA_6187: two-component system response regulator [K07713]
  FLA_2604: formate hydrogenlyase transcriptional activator [K07713]
  FLA_1771: acetyl-CoA acetyltransferase [K00626; EC 2.3.1.9]
  FLA_1301: Aerobic C4-dicarboxylate transporter for fumarate, L-malate, D-malate, succunate [K11103]
  FLA_2070: RNA polymerase sigma-54 factor RpoN [K03092]
  FLA_5546: RNA polymerase sigma-54 factor RpoN [K03092]
  FLA_3243: sensory box histidine kinase [K11383; EC 2.7.13.3]
  FLA_2101: chemotaxis protein methyltransferase CheR [K00575; EC 2.1.1.80]
  FLA_4075: chemotaxis protein methyltransferase CheR [K00575; EC 2.1.1.80]
  FLA_5564: chemotaxis protein methyltransferase CheR [K13924; EC 2.1.1.80, 3.1.1.61]
  FLA_2102: chemotaxis protein-glutamate methylesterase [K03412; EC 3.1.1.61, 3.5.1.44]
  FLA_4074: chemotaxis protein-glutamate methylesterase [K03412; EC 3.1.1.61, 3.5.1.44]
  FLA_5565: phytochrome, two-component sensor histidine kinase [K11354; EC 2.7.13.3]
  FLA_1523: cytochrome c551/c552 [K08738]
  FLA_5957: cytochrome c551/c552 [K08738]
  FLA_2384: cytochrome c551/c552 [K08738]
  FLA_5282: cytochrome c oxidase subunit CcoN [K15862; EC 7.1.1.9]
  FLA_5280: cytochrome c oxidase subunit CcoP [K00406]
  FLA_0482: cytochrome bd2, subunit I [K00425; EC 7.1.1.7]
  FLA_0481: cytochrome d ubiquinol oxidase subunit II [K00426; EC 7.1.1.7]
  FLA_6173: outer membrane efflux protein [K12340]
  FLA_6316: RND efflux system, outer membrane lipoprotein CmeC [K12340]
  FLA_0476: outer membrane efflux protein [K12340]
  FLA_1542: type I secretion outer membrane protein, TolC precursor [K12340]
  FLA_5707: outer membrane efflux protein [K12340]
  FLA_3229: outer membrane efflux protein precursor [K12340]
  FLA_6068: outer membrane efflux protein precursor [K12340]
  FLA_4291: outer membrane efflux protein precursor [K12340]
  FLA_5330: outer membrane component of tripartite multidrug resistance system [K12340]
  FLA_3516: outer membrane efflux protein precursor [K12340]
  FLA_3534: cobalt-zinc-cadmium resistance protein CzcA [K12340]
  FLA_3848: outer membrane protein-like protein [K12340]
  FLA_0264: polysaccharide export outer membrane protein [K01991]
  FLA_2912: polysaccharide export outer membrane protein [K01991]
  FLA_5179: polysaccharide export outer membrane protein [K01991]
  FLA_5020: low molecular weight protein tyrosine phosphatase [K25307; EC 3.1.3.48]
  FLA_0265: tyrosine-protein kinase Wzc [K16692; EC 2.7.10.3]
  FLA_2911: tyrosine-protein kinase Wzc [K16692; EC 2.7.10.3]
  FLA_5178: tyrosine-protein kinase Wzc [K16692; EC 2.7.10.3]
  FLA_0498: rhamnogalacturonan acetylesterase [K01051; EC 3.1.1.11]
  FLA_3370: rhamnogalacturonan acetylesterase [K01051; EC 3.1.1.11]
  FLA_2711: rhamnogalacturonan acetylesterase [K01051; EC 3.1.1.11]
  FLA_3192: rhamnogalacturonan acetylesterase [K01051; EC 3.1.1.11]
  FLA_2145: endoglucanase [K01179; EC 3.2.1.4]
  FLA_2836: glycoside hydrolase, family 9 [K01179; EC 3.2.1.4]
  FLA_3844: RNA polymerase ECF-type sigma factor [K23514]
  FLA_3102: RNA polymerase ECF-type sigma factor [K23514]
  FLA_2978: RNA polymerase ECF-type sigma factor [K23514]
  FLA_2972: RNA polymerase ECF-type sigma factor [K23514]
  FLA_3323: RNA polymerase ECF-type sigma factor [K23514]
  FLA_5859: RNA polymerase sigma-24 factor, ECF subfamily [K23514]
  FLA_4843: RNA polymerase ECF-type sigma factor [K23514]
  FLA_0313: RNA polymerase ECF-type sigma factor [K23514]
  FLA_3570: RNA polymerase ECF-type sigma factor [K23514]
  FLA_2769: RNA polymerase ECF-type sigma factor [K23514]
  FLA_1697: RNA polymerase ECF-type sigma factor [K23514]
  FLA_1133: RNA polymerase ECF-type sigma factor [K23514]
  FLA_1109: RNA polymerase ECF-type sigma factor [K23514]
  FLA_0533: RNA polymerase ECF-type sigma factor [K23514]
  FLA_1048: RNA polymerase ECF-type sigma factor [K23514]
  FLA_4259: RNA polymerase ECF-type sigma factor [K23514]
  FLA_3903: RNA polymerase ECF-type sigma factor [K23514]
  FLA_3196: RNA polymerase ECF-type sigma factor [K23514]
  FLA_5333: RNA polymerase ECF-type sigma factor [K23514]
  FLA_1398: RNA polymerase ECF-type sigma factor [K23514]
  FLA_3384: RNA polymerase ECF-type sigma factor [K23514]
  FLA_1461: RNA polymerase ECF-type sigma factor [K23514]
  FLA_0348: RNA polymerase ECF-type sigma factor [K23514]
  FLA_2681: RNA polymerase ECF-type sigma factor [K23514]
  FLA_0958: RNA polymerase ECF-type sigma factor [K23514]
  FLA_2867: RNA polymerase ECF-type sigma factor [K23514]
  FLA_0982: RNA polymerase ECF-type sigma factor [K23514]
  FLA_1545: RNA polymerase sigma-70 factor, ECF subfamily [K23514]
  FLA_5464: RNA polymerase ECF-type sigma factor [K23514]
  FLA_3386: RNA polymerase ECF-type sigma factor [K23514]
  FLA_0314: anti-sigma factor [K07165]
  FLA_0349: anti-sigma factor [K07165]
  FLA_0534: anti-sigma factor [K07165]
  FLA_1287: anti-sigma factor [K07165]
  FLA_1393: anti-sigma factor [K07165]
  FLA_1399: anti-sigma factor [K07165]
  FLA_1462: anti-sigma factor [K07165]
  FLA_1546: anti-sigma factor [K07165]
  FLA_1653: anti-sigma factor [K07165]
  FLA_1667: anti-sigma factor [K07165]
  FLA_1698: anti-sigma factor [K07165]
  FLA_1382: anti-sigma factor [K07165]
  FLA_0956: anti-sigma factor [K07165]
  FLA_0957: anti-sigma factor [K07165]
  FLA_0983: anti-sigma factor [K07165]
  FLA_1004: anti-sigma factor [K07165]
  FLA_1032: anti-sigma factor [K07165]
  FLA_1049: anti-sigma factor [K07165]
  FLA_1110: anti-sigma factor [K07165]
  FLA_1132: anti-sigma factor [K07165]
  FLA_0689: anti-sigma factor [K07165]
  FLA_3639: anti-sigma factor [K07165]
  FLA_5463: anti-sigma factor [K07165]
  FLA_5481: anti-sigma factor [K07165]
  FLA_2768: anti-sigma factor [K07165]
  FLA_3722: anti-sigma factor [K07165]
  FLA_3725: anti-sigma factor [K07165]
  FLA_2866: anti-sigma factor [K07165]
  FLA_3769: anti-sigma factor [K07165]
  FLA_3784: anti-sigma factor [K07165]
  FLA_2919: anti-sigma factor [K07165]
  FLA_3814: anti-sigma factor [K07165]
  FLA_3843: anti-sigma factor [K07165]
  FLA_2020: anti-sigma factor [K07165]
  FLA_2036: anti-sigma factor [K07165]
  FLA_2971: anti-sigma factor [K07165]
  FLA_2976: anti-sigma factor [K07165]
  FLA_3857: anti-sigma factor [K07165]
  FLA_3894: anti-sigma factor [K07165]
  FLA_3904: anti-sigma factor [K07165]
  FLA_5736: anti-sigma factor [K07165]
  FLA_3955: anti-sigma factor [K07165]
  FLA_4842: anti-sigma factor [K07165]
  FLA_5743: anti-sigma factor [K07165]
  FLA_3101: anti-sigma factor [K07165]
  FLA_4064: anti-sigma factor [K07165]
  FLA_4949: anti-sigma factor [K07165]
  FLA_4960: anti-sigma factor [K07165]
  FLA_4971: anti-sigma factor [K07165]
  FLA_5858: anti-sigma factor [K07165]
  FLA_3195: anti-sigma factor [K07165]
  FLA_2292: anti-sigma factor [K07165]
  FLA_5149: anti-sigma factor [K07165]
  FLA_3383: anti-sigma factor [K07165]
  FLA_3387: anti-sigma factor [K07165]
  FLA_4260: anti-sigma factor [K07165]
  FLA_6092: anti-sigma factor [K07165]
  FLA_6138: anti-sigma factor [K07165]
  FLA_6145: anti-sigma factor [K07165]
  FLA_3484: anti-sigma factor [K07165]
  FLA_5334: anti-sigma factor [K07165]
  FLA_2682: anti-sigma factor [K07165]
  FLA_3569: anti-sigma factor [K07165]
  FLA_3579: anti-sigma factor [K07165]
  FLA_2900: sensory box histidine kinase/response regulator [K20974; EC 2.7.13.3]

The pathway described above: Two-component system - Filimonas lacunae
KEGG pathway fln02020
Class: Environmental Information Processing > Signal transduction

Two-component signal transduction systems enable bacteria to sense, respond, and adapt to changes in their environment or in their intracellular state. Each two-component system consists of a sensor protein-histidine kinase (HK) and a response regulator (RR). In the prototypical two-component pathway, the sensor HK phosphorylates its own conserved His residue in response to a signal(s) in the environment. Subsequently, the phosphoryl group of HK is transferred onto a specific Asp residue on the RR. The activated RR can then effect changes in cellular physiology, often by regulating gene expression. Two-component pathways thus often enable cells to sense and respond to stimuli by inducing changes in transcription.
